One subsystem of KBase model GCF_000969645.2, a genome-scale metabolic model of Janthinobacterium sp. B9-8: 15 reactions and 18 genes.
The model file names no subsystems; reactions are grouped by the subsystem or pathway that their identifiers have in BiGG, VMH, KEGG or MetaCyc, so a group may be only a fragment of its pathway.

reaction | equation | compartment | EC | gene rule | PMID
L-Tyrosine:2-oxoglutarate aminotransferase | 2-Oxoglutarate + L-Tyrosine ⇌ L-Glutamate + p-hydroxyphenylpyruvate | cytosol | 2.6.1.1, 2.6.1.5, 2.6.1.57 | (VN23_RS11440 and VN23_RS06635 and VN23_RS14650 and VN23_RS07330 and VN23_RS00965 and VN23_RS09435 and VN23_RS20690) or (VN23_RS04295 and VN23_RS11135) | -
4-Hydroxyphenylpyruvate:oxygen oxidoreductase (hydroxylating,decarboxylating) | O2 + p-hydroxyphenylpyruvate ⇌ CO2 + Homogentisate | cytosol | 1.13.11.27 | VN23_RS08235 | -
chorismate pyruvate-lyase (4-hydroxybenzoate-forming) | Chorismate → Pyruvate + 4-Hydroxybenzoate | cytosol | 4.1.3.40 | VN23_RS10495 | -
solanesyl-diphosphate:4-hydroxybenzoate nonaprenyltransferase | 4-Hydroxybenzoate + Solanesyl diphosphate ⇌ PPi + H+ + Nonaprenyl-4-hydroxybenzoate | cytosol | 2.5.1.39 | VN23_RS10500 | -
all-trans-octaprenyl-diphosphate:4-hydroxybenzoate 3-octaprenyltransferase | 4-Hydroxybenzoate + Farnesylfarnesylgeraniol → PPi + H+ + 3-Octaprenyl-4-hydroxybenzoate | cytosol | 2.5.1.-, 2.5.1.39 | VN23_RS10500 | -
3-octaprenyl-4-hydroxybenzoate carboxy-lyase | H+ + 3-Octaprenyl-4-hydroxybenzoate → CO2 + 2-Octaprenylphenol | cytosol | 4.1.1.- | VN23_RS08675 or VN23_RS18750 | -
rxn03394 | NADPH + O2 + H+ + 2-Octaprenylphenol → H2O + NADP + 2-Octaprenyl-6-hydroxyphenol | cytosol | 1.14.13.- | VN23_RS13770 | -
S-adenosyl-L-methionine:3-(all-trans-octaprenyl)benzene-1,2-diol 2-O-methyltransferase | S-Adenosyl-L-methionine + 2-Octaprenyl-6-hydroxyphenol ⇌ S-Adenosyl-homocysteine + H+ + 2-Octaprenyl-6-methoxyphenol | cytosol | 2.1.1.222 | VN23_RS12115 | -
3-demethylubiquinone-9 3-o-methyltransferase | S-Adenosyl-L-methionine + 2-Octaprenyl-3-methyl-5-hydroxy-6-methoxy-1,4-benzoquinone ⇌ S-Adenosyl-homocysteine + H+ + Ubiquinone-8 | cytosol | 2.1.1.64 | VN23_RS12115 | -
Chorismate hydroxymutase | Chorismate ⇌ Isochorismate | cytosol | 5.4.4.2, 5.4.99.6 | VN23_RS17120 | -
(1R,6R)-6-hydroxy-2-succinylcyclohexa-2,4-diene-1-carboxylate hydrolyase (2-succinylbenzoate-forming) | SHCHC → H2O + Succinylbenzoate | cytosol | 4.2.1.113 | - | -
O-Succinylbenzoate:CoA ligase (AMP-forming) | ATP + CoA + Succinylbenzoate → PPi + AMP + H+ + Succinylbenzoyl-CoA | cytosol | 6.2.1.26 | - | -
O-Succinylbenzoyl-CoA 1,4-dihydroxy-2-naphthoate-lyase | Succinylbenzoyl-CoA → CoA + 1-4-Dihydroxy-2-naphthoate | cytosol | 4.1.3.36 | - | -
rxn03397_c0 | S-Adenosyl-L-methionine + 2-Octaprenyl-6-methoxy-1,4-benzoquinone → S-Adenosyl-homocysteine + H+ + 2-Octaprenyl-3-methyl-6-methoxy-1,4-benzoquinone | cytosol | 2.1.1.201 | - | -
2-Octaprenyl-3-methyl-6-methoxy-1,4-benzoquinone ,NADPH2:oxygen oxidoreductase | NADPH + O2 + H+ + 2-Octaprenyl-3-methyl-6-methoxy-1,4-benzoquinone → H2O + NADP + 2-Octaprenyl-3-methyl-5-hydroxy-6-methoxy-1,4-benzoquinone | cytosol | 1.14.13.- | VN23_RS01830 | -

Genes: VN23_RS12115, VN23_RS10500, VN23_RS11440, VN23_RS06635, VN23_RS14650, VN23_RS07330, VN23_RS00965, VN23_RS09435, VN23_RS20690, VN23_RS04295, VN23_RS11135, VN23_RS10495, VN23_RS01830, VN23_RS08235, VN23_RS08675, VN23_RS18750, VN23_RS13770, VN23_RS17120

Subsystem: Ubiquinone and other terpenoid-quinone biosynthesis